Pathway: Aminoacyl-tRNA biosynthesis - Romboutsia sp. CE17
KEGG pathway roc00970
Organism: Romboutsia sp. CE17 (Prokaryotes > Bacteria > Clostridia > Romboutsia)
The steps and any description are KEGG's general ones. This genome's genes are matched to them by orthology.
Class: Genetic Information Processing > Translation

Reactions:
L-Tyrosine => L-Tyrosyl-tRNA(Tyr). ATP + L-Tyrosine + tRNA(Tyr) <=> AMP + Diphosphate + L-Tyrosyl-tRNA(Tyr) (R02918, EC 6.1.1.1). Catalysed by tyrosyl-tRNA synthetase: HF520_04595.
L-Alanine => L-Alanyl-tRNA. ATP + L-Alanine + tRNA(Ala) <=> AMP + Diphosphate + L-Alanyl-tRNA (R03038, EC 6.1.1.7). Catalysed by alanyl-tRNA synthetase: HF520_03815, alaS (HF520_09240).
L-Arginine => L-Arginyl-tRNA(Arg). ATP + L-Arginine + tRNA(Arg) <=> AMP + Diphosphate + L-Arginyl-tRNA(Arg) (R03646, EC 6.1.1.19). Catalysed by arginyl-tRNA synthetase: HF520_11350.
L-Asparagine => L-Asparaginyl-tRNA(Asn). ATP + L-Asparagine + tRNA(Asn) <=> AMP + Diphosphate + L-Asparaginyl-tRNA(Asn) (R03648, EC 6.1.1.22). Catalysed by asparaginyl-tRNA synthetase: asnS (HF520_03660).
L-Cysteine => L-Cysteinyl-tRNA(Cys). ATP + L-Cysteine + tRNA(Cys) <=> AMP + Diphosphate + L-Cysteinyl-tRNA(Cys) (R03650, EC 6.1.1.16). Catalysed by cysteinyl-tRNA synthetase: HF520_13645.
L-Glutamate => L-Glutamyl-tRNA(Gln). ATP + L-Glutamate + tRNA(Gln) <=> AMP + Diphosphate + L-Glutamyl-tRNA(Gln) (R03651, EC 6.1.1.24). Catalysed by nondiscriminating glutamyl-tRNA synthetase: HF520_13635.
L-Glutamine => Glutaminyl-tRNA. ATP + L-Glutamine + tRNA(Gln) <=> AMP + Diphosphate + Glutaminyl-tRNA (R03652, EC 6.1.1.18). Catalysed by glutaminyl-tRNA synthetase: HF520_06815.
Glycine => Glycyl-tRNA(Gly). ATP + Glycine + tRNA(Gly) <=> AMP + Diphosphate + Glycyl-tRNA(Gly) (R03654, EC 6.1.1.14). Catalysed by glycyl-tRNA synthetase alpha chain: glyQ (HF520_03285); glycyl-tRNA synthetase beta chain: HF520_03290.
L-Histidine => L-Histidyl-tRNA(His). ATP + L-Histidine + tRNA(His) <=> AMP + Diphosphate + L-Histidyl-tRNA(His) (R03655, EC 6.1.1.21). Catalysed by histidyl-tRNA synthetase: HF520_10865.
L-Isoleucine => L-Isoleucyl-tRNA(Ile). ATP + L-Isoleucine + tRNA(Ile) <=> AMP + Diphosphate + L-Isoleucyl-tRNA(Ile) (R03656, EC 6.1.1.5). Catalysed by isoleucyl-tRNA synthetase: HF520_09905.
L-Leucine => L-Leucyl-tRNA. ATP + L-Leucine + tRNA(Leu) <=> AMP + Diphosphate + L-Leucyl-tRNA (R03657, EC 6.1.1.4). Catalysed by leucyl-tRNA synthetase: HF520_03010.
L-Lysine => L-Lysyl-tRNA. ATP + L-Lysine + tRNA(Lys) <=> AMP + Diphosphate + L-Lysyl-tRNA (R03658, EC 6.1.1.6). Catalysed by lysyl-tRNA synthetase, class II: lysS (HF520_12695).
L-Methionine => L-Methionyl-tRNA. ATP + L-Methionine + tRNA(Met) <=> AMP + Diphosphate + L-Methionyl-tRNA (R03659, EC 6.1.1.10). Catalysed by methionyl-tRNA synthetase: metG (HF520_14080).
L-Methionyl-tRNA + 10-Formyltetrahydrofolate <=> Tetrahydrofolate + N-Formylmethionyl-tRNA (R03940, EC 2.1.2.9). Catalysed by methionyl-tRNA formyltransferase: HF520_09770.
L-Phenylalanine => L-Phenylalanyl-tRNA(Phe). ATP + L-Phenylalanine + tRNA(Phe) <=> AMP + Diphosphate + L-Phenylalanyl-tRNA(Phe) (R03660, EC 6.1.1.20). Catalysed by phenylalanyl-tRNA synthetase alpha chain: pheS (HF520_11390); phenylalanyl-tRNA synthetase beta chain: HF520_11385.
L-Proline => L-Prolyl-tRNA(Pro). ATP + L-Proline + tRNA(Pro) <=> AMP + Diphosphate + L-Prolyl-tRNA(Pro) (R03661, EC 6.1.1.15). Catalysed by prolyl-tRNA synthetase: HF520_13630.
L-Serine => L-Seryl-tRNA(Ser). ATP + L-Serine + tRNA(Ser) <=> AMP + Diphosphate + L-Seryl-tRNA(Ser) (R03662, EC 6.1.1.11). Catalysed by seryl-tRNA synthetase: serS (HF520_13315).
L-Threonine => L-Threonyl-tRNA(Thr). ATP + L-Threonine + tRNA(Thr) <=> AMP + Diphosphate + L-Threonyl-tRNA(Thr) (R03663, EC 6.1.1.3). Catalysed by threonyl-tRNA synthetase: thrS (HF520_11430).
L-Tryptophan => L-Tryptophanyl-tRNA(Trp). ATP + L-Tryptophan + tRNA(Trp) <=> AMP + Diphosphate + L-Tryptophanyl-tRNA(Trp) (R03664, EC 6.1.1.2). Catalysed by tryptophanyl-tRNA synthetase: trpS (HF520_09870).
L-Valine => L-Valyl-tRNA(Val). ATP + L-Valine + tRNA(Val) <=> AMP + Diphosphate + L-Valyl-tRNA(Val) (R03665, EC 6.1.1.9). Catalysed by valyl-tRNA synthetase: HF520_14915.
L-Aspartate => L-Aspartyl-tRNA(Asp). tRNA(Asp) + L-Aspartate + ATP <=> L-Aspartyl-tRNA(Asp) + Diphosphate + AMP (R05577, EC 6.1.1.12). Catalysed by aspartyl-tRNA synthetase: aspS (HF520_10860).
L-Glutamate => L-Glutamyl-tRNA(Glu). tRNA(Glu) + L-Glutamate + ATP <=> L-Glutamyl-tRNA(Glu) + Diphosphate + AMP (R05578, EC 6.1.1.24). Catalysed by nondiscriminating glutamyl-tRNA synthetase: HF520_13635.
L-Serine => L-Seryl-tRNA(Sec). ATP + L-Serine + tRNA(Sec) <=> AMP + Diphosphate + L-Seryl-tRNA(Sec) (R08218, EC 6.1.1.11). Catalysed by seryl-tRNA synthetase: serS.
L-Seryl-tRNA(Sec) => L-Selenocysteinyl-tRNA(Sec). L-Seryl-tRNA(Sec) + Selenophosphoric acid <=> L-Selenocysteinyl-tRNA(Sec) + Orthophosphate (R08219, EC 2.9.1.1). Catalysed by L-seryl-tRNA(Ser) seleniumtransferase: HF520_03060.

Other genes on the map:
HF520_02440: tRNA-Ala [K14218]
HF520_12560: tRNA-Ala [K14218]
HF520_13295: tRNA-Ala [K14218]
HF520_13940: tRNA-Ala [K14218]
HF520_13975: tRNA-Ala [K14218]
HF520_14005: tRNA-Ala [K14218]
HF520_12515: tRNA-Arg [K14219]
HF520_12625: tRNA-Arg [K14219]
HF520_13430: tRNA-Arg [K14219]
HF520_13505: tRNA-Arg [K14219]
HF520_13555: tRNA-Arg [K14219]
HF520_12645: tRNA-Asn [K14220]
HF520_12650: tRNA-Asn [K14220]
HF520_13410: tRNA-Asn [K14220]
HF520_13480: tRNA-Asn [K14220]
HF520_12525: tRNA-Asp [K14221]
HF520_12655: tRNA-Asp [K14221]
HF520_13035: tRNA-Asp [K14221]
HF520_13405: tRNA-Asp [K14221]
HF520_13475: tRNA-Asp [K14221]
HF520_08125: tRNA-Cys [K14222]
HF520_13445: tRNA-Cys [K14222]
HF520_13550: tRNA-Cys [K14222]
HF520_12620: tRNA-Gln [K14223]
HF520_13435: tRNA-Gln [K14223]
HF520_13510: tRNA-Gln [K14223]
HF520_12535: tRNA-Glu [K14224]
HF520_12670: tRNA-Glu [K14224]
HF520_13045: tRNA-Glu [K14224]
HF520_13390: tRNA-Glu [K14224]
HF520_13460: tRNA-Glu [K14224]
HF520_02450: tRNA-Gly [K14225]
HF520_11735: tRNA-Gly [K14225]
HF520_11755: tRNA-Gly [K14225]
HF520_12520: tRNA-Gly [K14225]
HF520_12630: tRNA-Gly [K14225]
HF520_12665: tRNA-Gly [K14225]
HF520_13395: tRNA-Gly [K14225]
HF520_13465: tRNA-Gly [K14225]
HF520_13500: tRNA-Gly [K14225]
HF520_13540: tRNA-His [K14226]
HF520_12580: tRNA-Ile [K14227]
HF520_12545: tRNA-Leu [K14228]
HF520_13280: tRNA-Leu [K14228]
HF520_13380: tRNA-Leu [K14228]
HF520_13425: tRNA-Leu [K14228]
HF520_13450: tRNA-Leu [K14228]
HF520_13495: tRNA-Leu [K14228]
HF520_13990: tRNA-Leu [K14228]
HF520_12615: tRNA-Lys [K14229]
HF520_13050: tRNA-Lys [K14229]
HF520_13440: tRNA-Lys [K14229]
HF520_13545: tRNA-Lys [K14229]
HF520_12540: tRNA-Met [K14230]
HF520_12570: tRNA-Met [K14230]
HF520_12595: tRNA-Ile [K14230]
HF520_13285: tRNA-Ile [K14230]
HF520_13385: tRNA-Met [K14230]
HF520_13455: tRNA-Met [K14230]
HF520_13525: tRNA-Met [K14230]
HF520_13530: tRNA-Ile [K14230]
HF520_13995: tRNA-Ile [K14230]
HF520_12575: tRNA-Phe [K14231]
HF520_13520: tRNA-Phe [K14231]
HF520_12585: tRNA-Pro [K14232]
HF520_12600: tRNA-Pro [K14232]
HF520_13535: tRNA-Pro [K14232]
HF520_11225: tRNA-Ser [K14233]
HF520_12605: tRNA-Ser [K14233]
HF520_12610: tRNA-Ser [K14233]
HF520_13515: tRNA-Ser [K14233]
HF520_10770: tRNA-Thr [K14234]
HF520_12640: tRNA-Thr [K14234]
HF520_13030: tRNA-Thr [K14234]
HF520_13415: tRNA-Thr [K14234]
HF520_13485: tRNA-Thr [K14234]
HF520_12590: tRNA-Trp [K14235]
HF520_12635: tRNA-Tyr [K14236]
HF520_13420: tRNA-Tyr [K14236]
HF520_13490: tRNA-Tyr [K14236]
HF520_12530: tRNA-Val [K14237]
HF520_12660: tRNA-Val [K14237]
HF520_13040: tRNA-Val [K14237]
HF520_13400: tRNA-Val [K14237]
HF520_13470: tRNA-Val [K14237]
HF520_13560: tRNA-Val [K14237]
HF520_03100: tRNA-Sec [K14238]
